DNA replication in Schizophyllum amplum

Class: Genetic information processing. Proteins placed by automatic annotation (unreviewed entries).

Member: ribonucleoside-diphosphate reductase (EC 1.17.4.1). Genes: BD626DRAFT_435467 (A0A550C765)
  a 2'-deoxyribonucleoside 5'-diphosphate + [thioredoxin]-disulfide + H2O = a ribonucleoside 5'-diphosphate + [thioredoxin]-dithiol [RHEA:23252]
